Malonyl-CoA biosynthesis in Pontixanthobacter aquaemixtae

Class: Lipid metabolism. Proteins placed by automatic annotation (unreviewed entries).

Sub-pathway: malonyl-CoA from acetyl-CoA
Step 1 of 1: biotin carboxylase (EC 6.3.4.14). Genes: accC (GRI41_03020, A0A844ZQH6)
  N(6)-biotinyl-L-lysyl-[protein] + hydrogencarbonate + ATP = N(6)-carboxybiotinyl-L-lysyl-[protein] + ADP + phosphate + H(+) [RHEA:13501]
Step 1 of 1: acetyl-CoA carboxytransferase (EC 2.1.3.15). Genes: accA (GRI41_04425, A0A844ZSG9), accD (GRI41_06890, A0A844ZTB2)
  N(6)-carboxybiotinyl-L-lysyl-[protein] + acetyl-CoA = N(6)-biotinyl-L-lysyl-[protein] + malonyl-CoA [RHEA:54728]
